XMP biosynthesis via de novo pathway in Sulfurimonas autotrophica DSM 16294

Class: Purine metabolism. Proteins placed by automatic annotation (unreviewed entries).

Sub-pathway: XMP from IMP
Step 1 of 1: IMP dehydrogenase (EC 1.1.1.205). Genes: guaB (Saut_0792, E0UQW0)
  IMP + NAD(+) + H2O = XMP + NADH + H(+) [RHEA:11708]
